superpathway of phospholipid biosynthesis II (plants)

Organism: Rosa multiflora
Source: RmultifloraCyc enzyme list, placed on PMN pathways by enzyme name (computationally predicted pathway/genome database)

Reaction steps:
[CDP-diacylglycerol biosynthesis I]
1. glycerone phosphate + NAD(P)H + H+ => sn-glycerol 3-phosphate + NAD(P)+ (EC 1.1.1.94; GLYC3PDEHYDROGBIOSYN-RXN)
   no enzyme is linked to this step in the database
2. an acyl-CoA + sn-glycerol 3-phosphate => a 2-lysophosphatidate + coenzyme A (EC 2.3.1.15; RXN-1381)
   enzyme: acyl-CoA:sn-glycerol-3-phosphate 1-O-acyltransferase, encoded by RMU_SC0000050.1_G000041, RMU_SC0016160.1_G000003, RMU_SC0000940.1_G000032, RMU_SC0000940.1_G000033, RMU_SC0007137.1_G000014, RMU_SC0032997.1_G000001, RMU_SC0002112.1_G000017, RMU_SC0002676.1_G000016, RMU_SC0002676.1_G000017, RMU_SC0002676.1_G000018, RMU_SC0002720.1_G000009, RMU_SC0002720.1_G000011, RMU_SC0008479.1_G000005, RMU_SC0002826.1_G000032, RMU_CO8152054.1_G000001, RMU_SC0003267.1_G000019, RMU_SC0003329.1_G000010, RMU_SC0011946.1_G000002, RMU_CO8379785.1_G000001, RMU_SC0013280.1_G000008, RMU_SC0013572.1_G000003, RMU_CO8467991.1_G000001
3. an acyl-CoA + a 2-lysophosphatidate => a phosphatidate + coenzyme A (EC 2.3.1.51; RXN-1623)
   enzyme: acyl-CoA:1-acyl-sn-glycerol-3-phosphate 2-O-acyltransferase, encoded by RMU_SC0016087.1_G000004, RMU_SC0006018.1_G000001, RMU_SC0006059.1_G000018, RMU_SC0006325.1_G000043, RMU_SC0021207.1_G000008, RMU_SC0000873.1_G000022, RMU_SC0000873.1_G000026, RMU_SC0000873.1_G000027, RMU_SC0000873.1_G000029, RMU_SC0001551.1_G000024, RMU_SC0002187.1_G000054, RMU_SC0002491.1_G000001, RMU_CO8164910.1_G000001, RMU_SC0003454.1_G000024, RMU_SC0003454.1_G000025, RMU_SC0003454.1_G000027, RMU_SC0003793.1_G000001, RMU_CO8264011.1_G000001, RMU_SC0003840.1_G000004, RMU_SC0004436.1_G000003, RMU_SSC0000160.1_G000020, RMU_CO8437371.1_G000001
4. CTP + a phosphatidate + H+ => a CDP-diacylglycerol + diphosphate (EC 2.7.7.41; CDPDIGLYSYN-RXN)
   enzyme: CTP:phosphatidate cytidyltransferase, encoded by RMU_SC0006320.1_G000005, RMU_SC0008324.1_G000008, RMU_SC0003392.1_G000017, RMU_CO8341691.1_G000001, RMU_SC0004847.1_G000001, RMU_SC0012100.1_G000013
[phosphatidylglycerol biosynthesis II (non-plastidic)]
5. a CDP-diacylglycerol + sn-glycerol 3-phosphate => CMP + a phosphatidylglycerophosphate + H+ (EC 2.7.8.5; PHOSPHAGLYPSYN-RXN)
   enzyme: phosphatidylglycerophosphate synthase, encoded by RMU_SSC0000112.1_G000038, RMU_SSC0000282.1_G000017
6. a phosphatidylglycerophosphate + H2O => a phosphatidylglycerol + phosphate (EC 3.1.3.27; PGPPHOSPHA-RXN)
   enzyme: phosphatidylglycerophosphatase, encoded by RMU_SC0002516.1_G000014
[CDP-diacylglycerol biosynthesis II]
7. an acyl-[acyl-carrier protein] + sn-glycerol 3-phosphate => a 2-lysophosphatidate + a soluble [acyl-carrier protein] (EC 2.3.1.15; RXN-10462)
   enzyme: acyl-acp:sn-glycerol-3-phosphate 1-O-acyltransferase, encoded by RMU_SC0000050.1_G000041, RMU_SC0016160.1_G000003, RMU_SC0000940.1_G000032, RMU_SC0000940.1_G000033, RMU_SC0007137.1_G000014, RMU_SC0032997.1_G000001, RMU_SC0002112.1_G000017, RMU_SC0002676.1_G000016, RMU_SC0002676.1_G000017, RMU_SC0002676.1_G000018, RMU_SC0002720.1_G000009, RMU_SC0002720.1_G000011, RMU_SC0008479.1_G000005, RMU_SC0002826.1_G000032, RMU_CO8152054.1_G000001, RMU_SC0003267.1_G000019, RMU_SC0003329.1_G000010, RMU_SC0011946.1_G000002, RMU_CO8379785.1_G000001, RMU_SC0013280.1_G000008, RMU_SC0013572.1_G000003, RMU_CO8467991.1_G000001
   follows step 1
8. a 2-lysophosphatidate + an acyl-[acyl-carrier protein] => a phosphatidate + a soluble [acyl-carrier protein] (EC 2.3.1.51; 1-ACYLGLYCEROL-3-P-ACYLTRANSFER-RXN)
   no enzyme is linked to this step in the database
[phosphatidylethanolamine biosynthesis II]
9. H+ + L-serine => ethanolamine + CO2 (EC 4.1.1; RXN-5641)
   no enzyme is linked to this step in the database
10. ethanolamine + ATP => H+ + O-phosphoethanolamine + ADP (EC 2.7.1.82; ETHANOLAMINE-KINASE-RXN)
   enzyme: ethanolamine kinase, encoded by RMU_SC0000279.1_G000036, RMU_SC0005510.1_G000010, RMU_SC0000869.1_G000001, RMU_SC0006835.1_G000001, RMU_SC0043133.1_G000001, RMU_SSC0000042.1_G000005, RMU_SSC0000413.1_G000002
11. H+ + O-phosphoethanolamine + CTP => CDP-ethanolamine + diphosphate (EC 2.7.7.14; 2.7.7.14-RXN)
   enzyme: ethanolamine-phosphate cytidylyltransferase, encoded by RMU_SC0006944.1_G000005, RMU_SC0004094.1_G000006, RMU_SSC0000112.1_G000001
12. a 1,2-diacyl-sn-glycerol + CDP-ethanolamine => a phosphatidylethanolamine + CMP + H+ (EC 2.7.8.1; ETHANOLAMINEPHOSPHOTRANSFERASE-RXN)
   enzyme: 1,2-diacyl-sn-glycerol ethanolaminephosphotransferase, encoded by RMU_SC0016627.1_G000001, RMU_SC0007889.1_G000002, RMU_SC0003130.1_G000021
[phosphatidylserine and phosphatidylethanolamine biosynthesis I]
13. a CDP-diacylglycerol + L-serine => CMP + a phosphatidylserine + H+ (EC 2.7.8.8; PHOSPHASERSYN-RXN)
   no enzyme is linked to this step in the database
14. a phosphatidylserine + H+ => a phosphatidylethanolamine + CO2 (EC 4.1.1.65; PHOSPHASERDECARB-RXN)
   enzyme: phosphatidylserine decarboxylase, encoded by RMU_SC0000259.1_G000035, RMU_SC0019220.1_G000001, RMU_SC0009518.1_G000016, RMU_SC0010675.1_G000001
[phosphatidylcholine biosynthesis I]
15. choline + ATP => H+ + phosphocholine + ADP (EC 2.7.1.32; CHOLINE-KINASE-RXN)
   enzyme: choline kinase, encoded by RMU_SSC0000413.1_G000002
16. H+ + phosphocholine + CTP => CDP-choline + diphosphate (EC 2.7.7.15; 2.7.7.15-RXN)
   enzyme: CTP:phosphocholine cytidylyltransferase, encoded by RMU_SC0007649.1_G000014, RMU_SC0002712.1_G000014
17. a 1,2-diacyl-sn-glycerol + CDP-choline => a phosphatidylcholine + CMP + H+ (EC 2.7.8.2; RXN-5781)
   enzyme: diacylglycerol cholinephosphotransferase, encoded by RMU_SC0016627.1_G000001, RMU_SC0007889.1_G000002, RMU_SC0003130.1_G000021, RMU_SC0003835.1_G000021, RMU_SSC0000187.1_G000016
[phosphatidylcholine biosynthesis II]
18. S-adenosyl-L-methionine + O-phosphoethanolamine => H+ + S-adenosyl-L-homocysteine + N-methylethanolamine phosphate (EC 2.1.1.103; 2.1.1.103-RXN)
   enzyme: phosphoethanolamine N-methyltransferase, encoded by RMU_SC0023299.1_G000001, RMU_SC0023300.1_G000001, RMU_SC0001208.1_G000086, RMU_SC0007724.1_G000003, RMU_SC0008931.1_G000001, RMU_SC0003877.1_G000004, RMU_SC0010235.1_G000004, RMU_SSC0000282.1_G000015
19. S-adenosyl-L-methionine + N-methylethanolamine phosphate => H+ + N-dimethylethanolamine phosphate + S-adenosyl-L-homocysteine (EC 2.1.1.103; RXN-5642)
   no enzyme is linked to this step in the database
20. S-adenosyl-L-methionine + N-dimethylethanolamine phosphate => H+ + phosphocholine + S-adenosyl-L-homocysteine (EC 2.1.1.103; RXN-5643)
   no enzyme is linked to this step in the database
[phosphatidylcholine biosynthesis III]
21. H+ + N-methylethanolamine phosphate + CTP => CDP-N-methylethanolamine + diphosphate (EC 2.7.7.57; 2.7.7.57-RXN)
   no enzyme is linked to this step in the database
   follows step 18
22. CDP-N-methylethanolamine + a 1,2-diacyl-sn-glycerol => a phosphatidyl-N-methylethanolamine + CMP + H+ (EC 2.7.8; RXN4FS-1)
   no enzyme is linked to this step in the database
23. S-adenosyl-L-methionine + a phosphatidyl-N-methylethanolamine => a phosphatidyl-N-dimethylethanolamine + H+ + S-adenosyl-L-homocysteine (EC 2.1.1.71; 2.1.1.71-RXN)
   enzyme: phosphatidyl-N-methylethanolamine N-methyltransferase, encoded by RMU_SC0007314.1_G000002
24. S-adenosyl-L-methionine + a phosphatidyl-N-dimethylethanolamine => a phosphatidylcholine + S-adenosyl-L-homocysteine + H+ (EC 2.1.1.71; RXN4FS-2)
   no enzyme is linked to this step in the database
[phosphatidylcholine biosynthesis IV]
25. H+ + N-dimethylethanolamine phosphate + CTP => CDP-N-dimethylethanolamine + diphosphate (EC 2.7.7; RXN4FS-3)
   no enzyme is linked to this step in the database
   follows step 19
26. CDP-N-dimethylethanolamine + a 1,2-diacyl-sn-glycerol => a phosphatidyl-N-dimethylethanolamine + CMP + H+ (EC 2.7.8; RXN4FS-4)
   no enzyme is linked to this step in the database
27. a phosphatidylethanolamine + L-serine <=> a phosphatidylserine + ethanolamine (EC 2.7.8.29; RXN-1382)
   no enzyme is linked to this step in the database
28. a CDP-diacylglycerol + myo-inositol => a 1-phosphatidyl-1D-myo-inositol + CMP + H+ (EC 2.7.8.11; 2.7.8.11-RXN)
   enzyme: phosphatidylinositol synthase, encoded by RMU_SC0000144.1_G000011, RMU_SC0007814.1_G000005, RMU_SC0010368.1_G000002

Genes (86): RMU_SC0000050.1_G000041, RMU_SC0016160.1_G000003, RMU_SC0000940.1_G000032, RMU_SC0000940.1_G000033, RMU_SC0007137.1_G000014, RMU_SC0032997.1_G000001, RMU_SC0002112.1_G000017, RMU_SC0002676.1_G000016, RMU_SC0002676.1_G000017, RMU_SC0002676.1_G000018, RMU_SC0002720.1_G000009, RMU_SC0002720.1_G000011, RMU_SC0008479.1_G000005, RMU_SC0002826.1_G000032, RMU_CO8152054.1_G000001, RMU_SC0003267.1_G000019, RMU_SC0003329.1_G000010, RMU_SC0011946.1_G000002, RMU_CO8379785.1_G000001, RMU_SC0013280.1_G000008, RMU_SC0013572.1_G000003, RMU_CO8467991.1_G000001, RMU_SC0016087.1_G000004, RMU_SC0006018.1_G000001, RMU_SC0006059.1_G000018, RMU_SC0006325.1_G000043, RMU_SC0021207.1_G000008, RMU_SC0000873.1_G000022, RMU_SC0000873.1_G000026, RMU_SC0000873.1_G000027, RMU_SC0000873.1_G000029, RMU_SC0001551.1_G000024, RMU_SC0002187.1_G000054, RMU_SC0002491.1_G000001, RMU_CO8164910.1_G000001, RMU_SC0003454.1_G000024, RMU_SC0003454.1_G000025, RMU_SC0003454.1_G000027, RMU_SC0003793.1_G000001, RMU_CO8264011.1_G000001, RMU_SC0003840.1_G000004, RMU_SC0004436.1_G000003, RMU_SSC0000160.1_G000020, RMU_CO8437371.1_G000001, RMU_SC0006320.1_G000005, RMU_SC0008324.1_G000008, RMU_SC0003392.1_G000017, RMU_CO8341691.1_G000001, RMU_SC0004847.1_G000001, RMU_SC0012100.1_G000013, RMU_SSC0000112.1_G000038, RMU_SSC0000282.1_G000017, RMU_SC0002516.1_G000014, RMU_SC0000279.1_G000036, RMU_SC0005510.1_G000010, RMU_SC0000869.1_G000001, RMU_SC0006835.1_G000001, RMU_SC0043133.1_G000001, RMU_SSC0000042.1_G000005, RMU_SSC0000413.1_G000002, RMU_SC0006944.1_G000005, RMU_SC0004094.1_G000006, RMU_SSC0000112.1_G000001, RMU_SC0016627.1_G000001, RMU_SC0007889.1_G000002, RMU_SC0003130.1_G000021, RMU_SC0000259.1_G000035, RMU_SC0019220.1_G000001, RMU_SC0009518.1_G000016, RMU_SC0010675.1_G000001, RMU_SC0007649.1_G000014, RMU_SC0002712.1_G000014, RMU_SC0003835.1_G000021, RMU_SSC0000187.1_G000016, RMU_SC0023299.1_G000001, RMU_SC0023300.1_G000001, RMU_SC0001208.1_G000086, RMU_SC0007724.1_G000003, RMU_SC0008931.1_G000001, RMU_SC0003877.1_G000004, RMU_SC0010235.1_G000004, RMU_SSC0000282.1_G000015, RMU_SC0007314.1_G000002, RMU_SC0000144.1_G000011, RMU_SC0007814.1_G000005, RMU_SC0010368.1_G000002

Identifier: PHOSLIPSYN2-PWY
Synonyms: phosphoglyceride biosynthesis
Pathway class: Phospholipid Biosynthesis
Evidence in the reference record: author statement

Summary (from the reference record of this pathway):
Phospholipids are the major structural components of biological membranes. Some phospholipids (i.e. phosphatidylinositol) also serve as important lipid-signaling molecules. In plants, phospholipids predominate extra-chloroplast membranes including the plasma membrane, mitochondria membrane, endoplasmic reticulum, and microsomal membrane, with phosphatidylcholine and phosphatidylethanolamine being the major constituents. On the other hand, glycolipids predominate chloroplast envolope and thylakoid membranes. Phosphatidylglycerol is the only phospholipid found in chloroplast thylakoids, and is critical for the structural and functional integrity of the thylakoid membranes. Phospholipids are mostly synthesized in the endoplasmic reticulum membrane. Once synthesized, they are transported to other phospholipid containing membranes. However, genetic and biochemical evidence has demonstrated that phosphatidylglycerol can be synthesized in the plastids[PMID 16774646]. In addition, mitochondria also contain enzymes for phospholipid synthesis, thus we cannot rule out the possibility that phospholipids can be synthesized there.
